Organism: Salvia bowleyana
Source: MapMan bin assignment (PLAZA 5.0)

Nodulin-26-like intrinsic protein (10):
SalBow8G3367, SalBow1G1495, SalBow8G1165, SalBow8G0173, SalBow3G2622, SalBow7G4014, SalBow2G2140, SalBow8G1430, SalBow1G6090, SalBow8G3621

Plasma membrane intrinsic protein (15):
SalBow1G7131, SalBow1G7300, SalBow3G1368, SalBow3G2081, SalBow3G2611, SalBow3G2778, SalBow4G1284, SalBow5G0696, SalBow5G2729, SalBow5G2853, SalBow5G4679, SalBow5G5653, SalBow6G0032, SalBow6G4533, SalBow6G7045

Tonoplast intrinsic protein (10):
SalBow3G0410, SalBow2G3581, SalBow6G2672, SalBow2G2750, SalBow7G4339, SalBow4G1859, SalBow2G0648, SalBow5G3826, SalBow6G6722, SalBow3G0945

Small basic intrinsic protein (1):
SalBow3G2963

X-intrinsic protein (1):
SalBow3G3022

MapMan bin: Solute transport > channels > MIP family
Identifier: 24.3.1
Parent bin: Solute transport > channels
Child terms with annotated genes: Solute transport > channels > MIP family > Nodulin-26-like intrinsic protein (NIP) (10); Solute transport > channels > MIP family > plasma membrane intrinsic protein (PIP) (15); Solute transport > channels > MIP family > tonoplast intrinsic protein (TIP) (10); Solute transport > channels > MIP family > small basic intrinsic protein (SIP) (1); Solute transport > channels > MIP family > X-intrinsic protein (XIP) (1)
